ZNF91: predicted functional interactions
Reactome functional interaction network. Organism: Homo sapiens.

ZNF91 has a predicted functional interaction (classifier score) with KLF16 (0.93), MED13L (0.89), SNAI3 (0.93), YAF2 (0.89), ZBTB34 (0.89), ZBTB4 (0.89), ZBTB45 (0.89), ZBTB8A (0.89), ZKSCAN8 (0.97), ZNF169 (0.89), ZNF24 (0.89), ZNF254 (0.93), ZNF256 (0.89), ZNF493 (0.90), ZNF546 (0.89), ZNF605 (0.91), ZNF615 (0.88), ZNF652 (0.89), ZNF675 (0.89), ZNF681 (0.92), ZNF708 (0.90), ZNF780B (0.90), ZNF808 (0.90), ZNF891 (0.89).